RNA processing > organelle machinery > RNA modification > C-to-U RNA editing > PPR-type RNA editing factor activities > RNA editing factor (MEF19)
Brachypodium distachyon, MapMan bin assignment (PLAZA 5.0)

Identifier: 16.11.3.3.4.14
Parent bin: RNA processing > organelle machinery > RNA modification > C-to-U RNA editing > PPR-type RNA editing factor activities

Genes assigned to this bin (1):
- LOC104583732 (putative pentatricopeptide repeat-containing protein At3g05240)
